Lipoprotein biosynthesis (diacylglyceryl transfer) in Candidatus Cryosericum terrychapinii

Class: Protein modification. Proteins placed by automatic annotation (unreviewed entries).

Member: phosphatidylglycerol--prolipoprotein diacylglyceryl transferase (EC 2.5.1.145). Genes: lgt (SMC7_06390, A0A398CT77)
  L-cysteinyl-[prolipoprotein] + a 1,2-diacyl-sn-glycero-3-phospho-(1'-sn-glycerol) = an S-1,2-diacyl-sn-glyceryl-L-cysteinyl-[prolipoprotein] + sn-glycerol 1-phosphate + H(+) [RHEA:56712]
